Pathway: Phenylalanine, tyrosine and tryptophan biosynthesis - Rhodococcus qingshengii
KEGG pathway rqi00400
Organism: Rhodococcus qingshengii (Prokaryotes > Bacteria > Actinomycetota > Rhodococcus)
Derived from the reference map by orthology, which does not show that the pathway is active here.
Class: Metabolism > Amino acid metabolism

Shikimate pathway, phosphoenolpyruvate + erythrose-4P => chorismate (module M00022, complete in this genome):
1) Phosphoenolpyruvate + D-Erythrose 4-phosphate => 2-Dehydro-3-deoxy-D-arabino-heptonate 7-phosphate. Phosphoenolpyruvate + D-Erythrose 4-phosphate + H2O <=> 2-Dehydro-3-deoxy-D-arabino-heptonate 7-phosphate + Orthophosphate (R01826, EC 2.5.1.54). Catalysed by 3-deoxy-7-phosphoheptulonate synthase: C1M55_17615, C1M55_23645.
2) 2-Dehydro-3-deoxy-D-arabino-heptonate 7-phosphate => 3-Dehydroquinate. 2-Dehydro-3-deoxy-D-arabino-heptonate 7-phosphate <=> 3-Dehydroquinate + Orthophosphate (R03083, EC 4.2.3.4). Catalysed by 3-dehydroquinate synthase: C1M55_14910.
3) 3-Dehydroquinate <=> 3-Dehydroshikimate. 3-Dehydroquinate <=> 3-Dehydroshikimate + H2O (R03084, EC 4.2.1.10). Catalysed by 3-dehydroquinate dehydratase II: aroQ (C1M55_14915), aroQ (C1M55_18775).
4) 3-Dehydroshikimate <=> Shikimate. Reaction R02413. No gene is listed for this step.
5) Shikimate => Shikimate 3-phosphate. ATP + Shikimate <=> ADP + Shikimate 3-phosphate (R02412, EC 2.7.1.71). Catalysed by shikimate kinase: C1M55_14905.
6) Shikimate 3-phosphate <=> 5-O-(1-Carboxyvinyl)-3-phosphoshikimate. Phosphoenolpyruvate + Shikimate 3-phosphate <=> Orthophosphate + 5-O-(1-Carboxyvinyl)-3-phosphoshikimate (R03460, EC 2.5.1.19). Catalysed by 3-phosphoshikimate 1-carboxyvinyltransferase: aroA (C1M55_11095).
7) 5-O-(1-Carboxyvinyl)-3-phosphoshikimate => Chorismate. 5-O-(1-Carboxyvinyl)-3-phosphoshikimate <=> Chorismate + Orthophosphate (R01714, EC 4.2.3.5). Catalysed by chorismate synthase: C1M55_14900.

Tryptophan biosynthesis, chorismate => tryptophan (module M00023, partly present):
1) Chorismate => Anthranilate. Chorismate + Ammonia <=> Anthranilate + Pyruvate + H2O (R00985, EC 4.1.3.27). Catalysed by anthranilate synthase component I: C1M55_16705. Alternatively: Chorismate + L-Glutamine <=> Anthranilate + Pyruvate + L-Glutamate (R00986, EC 4.1.3.27). Catalysed by anthranilate synthase component I: C1M55_16705.
2) Anthranilate <=> N-(5-Phospho-D-ribosyl)anthranilate. N-(5-Phospho-D-ribosyl)anthranilate + Diphosphate <=> Anthranilate + 5-Phospho-alpha-D-ribose 1-diphosphate (R01073, EC 2.4.2.18). Catalysed by anthranilate phosphoribosyltransferase: trpD (C1M55_17690).
3) N-(5-Phospho-D-ribosyl)anthranilate <=> 1-(2-Carboxyphenylamino)-1-deoxy-D-ribulose 5-phosphate (R03509, EC 5.3.1.24). Catalysed by phosphoribosylanthranilate isomerase: C1M55_24655; phosphoribosyl isomerase A: C1M55_16965.
4) 1-(2-Carboxyphenylamino)-1-deoxy-D-ribulose 5-phosphate <=> Indoleglycerol phosphate. 1-(2-Carboxyphenylamino)-1-deoxy-D-ribulose 5-phosphate <=> Indoleglycerol phosphate + CO2 + H2O (R03508, EC 4.1.1.48). Catalysed by indole-3-glycerol phosphate synthase: C1M55_16695.
5) Indoleglycerol phosphate <=> L-Tryptophan. L-Serine + Indoleglycerol phosphate <=> L-Tryptophan + D-Glyceraldehyde 3-phosphate + H2O (R02722, EC 4.2.1.20). Catalysed by tryptophan synthase alpha chain: C1M55_16685; tryptophan synthase beta chain: trpB (C1M55_16690); tryptophan synthase beta chain: C1M55_04310.

Phenylalanine biosynthesis, chorismate => phenylpyruvate => phenylalanine (module M00024, partly present):
1) Chorismate <=> Prephenate (R01715, EC 5.4.99.5). Catalysed by chorismate mutase: C1M55_22330.
2) Prephenate => Phenylpyruvate. Prephenate <=> Phenylpyruvate + H2O + CO2 (R01373, EC 4.2.1.51). Catalysed by prephenate dehydratase: C1M55_00965.
3) Phenylpyruvate <=> L-Phenylalanine. L-Phenylalanine + 2-Oxoglutarate <=> Phenylpyruvate + L-Glutamate (R00694, EC 2.6.1.1, 2.6.1.9). Catalysed by aspartate aminotransferase: C1M55_01535; histidinol-phosphate aminotransferase: C1M55_25905, hisC (C1M55_01565), C1M55_16990, C1M55_18030.

Tyrosine biosynthesis, chorismate => HPP => tyrosine (module M00025, partly present):
1) Chorismate <=> Prephenate. Reaction R01715 (C1M55_22330), as in step 1 of module M00024.
2) Prephenate <=> 3-(4-Hydroxyphenyl)pyruvate. Prephenate + NAD+ <=> 3-(4-Hydroxyphenyl)pyruvate + CO2 + NADH + H+ (R01728, EC 1.3.1.12). Catalysed by prephenate dehydrogenase: C1M55_01655.
3) 3-(4-Hydroxyphenyl)pyruvate <=> L-Tyrosine. L-Tyrosine + 2-Oxoglutarate <=> 3-(4-Hydroxyphenyl)pyruvate + L-Glutamate (R00734, EC 2.6.1.1, 2.6.1.9). Catalysed by aspartate aminotransferase: C1M55_01535; histidinol-phosphate aminotransferase: C1M55_25905, hisC, C1M55_16990, C1M55_18030.

Further reactions:
- L-Arogenate => L-Phenylalanine. L-Arogenate <=> L-Phenylalanine + H2O + CO2 (R00691, EC 4.2.1.51). Catalysed by prephenate dehydratase: C1M55_00965.
- 3-Dehydroshikimate => 3,4-Dihydroxybenzoate. 3-Dehydroshikimate <=> 3,4-Dihydroxybenzoate + H2O (R01627, EC 4.2.1.118). Catalysed by 3-dehydroshikimate dehydratase: C1M55_18765.
- Shikimate <=> 3-Dehydroshikimate. Shikimate + NAD+ <=> 3-Dehydroshikimate + NADH + H+ (R06847, EC 1.1.1.24). Catalysed by quinate/shikimate dehydrogenase (NAD+): C1M55_18770, C1M55_23615.
- Indoleglycerol phosphate <=> Indole. Indoleglycerol phosphate <=> Indole + D-Glyceraldehyde 3-phosphate (R02340, EC 4.2.1.20). Catalysed by tryptophan synthase alpha chain: C1M55_16685; tryptophan synthase beta chain: trpB; tryptophan synthase beta chain: C1M55_04310.
- Indole => L-Tryptophan. L-Serine + Indole <=> L-Tryptophan + H2O (R00674, EC 4.2.1.20). Catalysed by tryptophan synthase alpha chain: C1M55_16685; tryptophan synthase beta chain: trpB; tryptophan synthase beta chain: C1M55_04310.
- Quinate <=> 3-Dehydroquinate. Quinate + NAD+ <=> 3-Dehydroquinate + NADH + H+ (R01872, EC 1.1.1.24). Catalysed by quinate/shikimate dehydrogenase (NAD+): C1M55_18770, C1M55_23615.

Modules complete in this genome:
- Shikimate pathway, phosphoenolpyruvate + erythrose-4P => chorismate (M00022)
